Organism: Liquorilactobacillus cacaonum DSM 21116. Proteins placed by automatic annotation (unreviewed entries).

Sub-pathway: acetyl-CoA from acetate
Step 1 of 2: acetate kinase (EC 2.7.2.1). Genes: ackA (FC80_GL001527, A0A0R2CEK9), ackA (FC80_GL001240, A0A0R2CGV2), ackA (FC80_GL000219, A0A0R2CKT0), ackA (FC80_GL000546, A0A0R2CTQ9)
  acetate + ATP = acetyl phosphate + ADP [RHEA:11352]

Pathway: acetyl-CoA biosynthesis (metabolic intermediate biosynthesis) in Liquorilactobacillus cacaonum DSM 21116.
